MapMan bin: Vesicle trafficking > ER export trafficking > vesicle tethering > TRAPP-I tethering complex > component TRAPPC4/TRS23
Species: Brachypodium distachyon
Database: MapMan bin assignment (PLAZA 5.0)
Identifier: 22.1.3.1.4
Parent bin: Vesicle trafficking > ER export trafficking > vesicle tethering > TRAPP-I tethering complex

Genes assigned to this bin (2):
- LOC100821740 (trafficking protein particle complex subunit 4)
- LOC100825236 (trafficking protein particle complex subunit 4)
